Organism: Trichophyton tonsurans CBS 112818. Proteins placed by automatic annotation (unreviewed entries).

Sub-pathway: prephenate from chorismate
Step 1 of 1: chorismate mutase (EC 5.4.99.5). Genes: TESG_03169 (F2RW77)
  chorismate = prephenate [RHEA:13897]

Pathway: prephenate biosynthesis (metabolic intermediate biosynthesis) in Trichophyton tonsurans CBS 112818.
